Chorismate biosynthesis in Paenibacillus popilliae ATCC 14706

Class: Metabolic intermediate biosynthesis. Proteins placed by automatic annotation (unreviewed entries).

Sub-pathway: chorismate from D-erythrose 4-phosphate and phosphoenolpyruvate
Step 2 of 7: 3-dehydroquinate synthase (EC 4.2.3.4). Genes: aroB (PPOP_1208, M9LND0)
  7-phospho-2-dehydro-3-deoxy-D-arabino-heptonate = 3-dehydroquinate + phosphate [RHEA:21968]
Step 3 of 7: 3-dehydroquinate dehydratase (EC 4.2.1.10). Genes: aroQ (PPOP_2412, M9M273)
  3-dehydroquinate = 3-dehydroshikimate + H2O [RHEA:21096]
Step 4 of 7: shikimate dehydrogenase (NADP(+)) (EC 1.1.1.25); quinate/shikimate dehydrogenase [NAD(P)(+)] (EC 1.1.1.282); quinate/shikimate dehydrogenase (NAD(+)) (EC 1.1.1.24). Genes: aroE (PPOP_1664, M9L9W3)
  shikimate + NADP(+) = 3-dehydroshikimate + NADPH + H(+) [RHEA:17737]
  shikimate + NAD(+) = 3-dehydroshikimate + NADH + H(+) [RHEA:17741]
  L-quinate + NAD(+) = 3-dehydroquinate + NADH + H(+) [RHEA:22364]
Step 5 of 7: shikimate kinase (EC 2.7.1.71). Genes: aroK (PPOP_0975, M9LZB9)
  shikimate + ATP = 3-phosphoshikimate + ADP + H(+) [RHEA:13121]
Step 6 of 7: 3-phosphoshikimate 1-carboxyvinyltransferase (EC 2.5.1.19). Genes: aroA (PPOP_0977, M9LN00)
  3-phosphoshikimate + phosphoenolpyruvate = 5-O-(1-carboxyvinyl)-3-phosphoshikimate + phosphate [RHEA:21256]
Step 7 of 7: chorismate synthase (EC 4.2.3.5). Genes: aroC (PPOP_1209, M9L938)
  5-O-(1-carboxyvinyl)-3-phosphoshikimate = chorismate + phosphate [RHEA:21020]
